Peinf101Scf03815g00013 targets
Petunia inflata, PlantRegMap

Method: promoter scan with the factor's binding motif, no further support

Genes with the motif in their promoter (1341):
Peinf101Ctg13237766g00002 Peinf101Ctg13337182g00002 Peinf101Ctg13372706g00001 Peinf101Ctg13442000g00001 Peinf101Ctg13455686g00004 Peinf101Ctg13512538g00002 Peinf101Ctg13538960g00001 Peinf101Ctg13560126g00001 Peinf101Ctg13618058g00001 Peinf101Ctg13620855g00002 Peinf101Ctg13660377g00003 Peinf101Ctg13674563g00001 Peinf101Ctg13731160g00004 Peinf101Ctg13760071g00004 Peinf101Ctg13768748g00002 Peinf101Ctg13775588g00004 Peinf101Ctg13799461g00001 Peinf101Ctg13808738g00006 Peinf101Scf00001g04014 Peinf101Scf00001g06006 Peinf101Scf00011g01021 Peinf101Scf00013g15003 Peinf101Scf00014g10009 Peinf101Scf00015g01024 Peinf101Scf00015g08025
Peinf101Scf00018g02010 Peinf101Scf00019g01031 Peinf101Scf00019g02023 Peinf101Scf00019g04028 Peinf101Scf00019g08032 Peinf101Scf00019g10040 Peinf101Scf00019g18005 Peinf101Scf00019g22028 Peinf101Scf00022g02022 Peinf101Scf00022g05006 Peinf101Scf00025g00021 Peinf101Scf00032g01005 Peinf101Scf00032g04019 Peinf101Scf00032g07018 Peinf101Scf00032g22027 Peinf101Scf00034g02009 Peinf101Scf00035g11009 Peinf101Scf00036g12012 Peinf101Scf00037g03007 Peinf101Scf00038g02009 Peinf101Scf00038g06001 Peinf101Scf00039g01005 Peinf101Scf00039g08012 Peinf101Scf00039t13001 Peinf101Scf00041g03013
Peinf101Scf00042g03011 Peinf101Scf00042g04004 Peinf101Scf00047g04032 Peinf101Scf00047t03001 Peinf101Scf00049g06016 Peinf101Scf00049g09034 Peinf101Scf00049g13024 Peinf101Scf00049g13028 Peinf101Scf00049g14015 Peinf101Scf00049t16003 Peinf101Scf00055g00005 Peinf101Scf00055g02030 Peinf101Scf00055g05019 Peinf101Scf00055g07003 Peinf101Scf00055g11004 Peinf101Scf00055g13017 Peinf101Scf00055g21021 Peinf101Scf00057g09001 Peinf101Scf00057t01001 Peinf101Scf00058g00006 Peinf101Scf00058g06014 Peinf101Scf00058g12012 Peinf101Scf00060g09020 Peinf101Scf00060g12023 Peinf101Scf00061g00016
Peinf101Scf00061g02028 Peinf101Scf00061g03024 Peinf101Scf00064g06001 Peinf101Scf00066g02042 Peinf101Scf00066g02056 Peinf101Scf00070g08015 Peinf101Scf00073g01020 Peinf101Scf00073g02033 Peinf101Scf00073g12019 Peinf101Scf00073g15002 Peinf101Scf00073g21032 Peinf101Scf00076g02016 Peinf101Scf00076g19013 Peinf101Scf00078g00021 Peinf101Scf00078g01015 Peinf101Scf00078g04018 Peinf101Scf00081g00016 Peinf101Scf00083g00015 Peinf101Scf00094g07014 Peinf101Scf00095g07001 Peinf101Scf00095g07013 Peinf101Scf00095g08011 Peinf101Scf00095g11037 Peinf101Scf00100g07007 Peinf101Scf00100g27008
Peinf101Scf00101g05048 Peinf101Scf00101g05059 Peinf101Scf00107g04022 Peinf101Scf00107g06003 Peinf101Scf00107g08016 Peinf101Scf00107g08019 Peinf101Scf00107g10003 Peinf101Scf00113g06021 Peinf101Scf00113g07019 Peinf101Scf00116g06003 Peinf101Scf00116g09003 Peinf101Scf00116g11046 Peinf101Scf00118t08002 Peinf101Scf00120g04031 Peinf101Scf00120g05015 Peinf101Scf00120g08017 Peinf101Scf00120g14033 Peinf101Scf00121g06005 Peinf101Scf00122g00017 Peinf101Scf00122g03030 Peinf101Scf00123g14012 Peinf101Scf00125g11008 Peinf101Scf00128g00018 Peinf101Scf00129g02018 Peinf101Scf00131g14005
Peinf101Scf00133g09026 Peinf101Scf00137g04017 Peinf101Scf00137g08017 Peinf101Scf00138g03023 Peinf101Scf00142g08001 Peinf101Scf00142g12006 Peinf101Scf00144t00001 Peinf101Scf00145g05005 Peinf101Scf00145g17003 Peinf101Scf00145g18030 Peinf101Scf00146g02001 Peinf101Scf00146g04051 Peinf101Scf00146g05011 Peinf101Scf00146g05033 Peinf101Scf00146g12032 Peinf101Scf00146g14032 Peinf101Scf00146g15038 Peinf101Scf00146g16029 Peinf101Scf00146g18036 Peinf101Scf00148g05021 Peinf101Scf00150g02015 Peinf101Scf00150g09035 Peinf101Scf00150g11010 Peinf101Scf00151g07001 Peinf101Scf00151g11012
Peinf101Scf00151t16001 Peinf101Scf00152g13002 Peinf101Scf00152g14005 Peinf101Scf00154g00018 Peinf101Scf00154g01045 Peinf101Scf00159g05002 Peinf101Scf00160g14008 Peinf101Scf00167g02002 Peinf101Scf00167g08011 Peinf101Scf00168g03009 Peinf101Scf00168g24023 Peinf101Scf00170g02019 Peinf101Scf00170g06004 Peinf101Scf00171g06024 Peinf101Scf00172g04020 Peinf101Scf00172g11018 Peinf101Scf00175g00002 Peinf101Scf00175g04022 Peinf101Scf00175g10018 Peinf101Scf00175g11020 Peinf101Scf00175g16025 Peinf101Scf00175g19010 Peinf101Scf00175g20004 Peinf101Scf00177g01001 Peinf101Scf00177g02008
Peinf101Scf00178g02025 Peinf101Scf00179g00011 Peinf101Scf00179g07010 Peinf101Scf00180g01011 Peinf101Scf00181g13011 Peinf101Scf00181g15018 Peinf101Scf00185g06026 Peinf101Scf00187g04029 Peinf101Scf00187g05018 Peinf101Scf00191g17014 Peinf101Scf00191g44011 Peinf101Scf00192g03022 Peinf101Scf00193g09002 Peinf101Scf00193g12012 Peinf101Scf00193g12013 Peinf101Scf00197g03012 Peinf101Scf00197g09023 Peinf101Scf00197g10017 Peinf101Scf00197g10021 Peinf101Scf00197g12034 Peinf101Scf00197g24005 Peinf101Scf00197g32012 Peinf101Scf00197g32019 Peinf101Scf00198g04015 Peinf101Scf00198g07020
Peinf101Scf00199g07002 Peinf101Scf00199g14013 Peinf101Scf00199g19017 Peinf101Scf00199g19020 Peinf101Scf00200g07019 Peinf101Scf00204g03009 Peinf101Scf00207g04012 Peinf101Scf00208g00013 Peinf101Scf00212g00001 Peinf101Scf00217g05001 Peinf101Scf00221g11014 Peinf101Scf00222g02024 Peinf101Scf00222g05018 Peinf101Scf00224g05001 Peinf101Scf00226g10008 Peinf101Scf00226g20003 Peinf101Scf00226g36002 Peinf101Scf00227g07002 Peinf101Scf00229g03015 Peinf101Scf00229g09006 Peinf101Scf00229g11020 Peinf101Scf00229g12017 Peinf101Scf00229g20030 Peinf101Scf00229t15001 Peinf101Scf00231g09013
Peinf101Scf00231g22020 Peinf101Scf00231t19001 Peinf101Scf00232g06014 Peinf101Scf00232g09023 Peinf101Scf00236g06003 Peinf101Scf00236g19001 Peinf101Scf00236g20013 Peinf101Scf00236g21028 Peinf101Scf00236g26001 Peinf101Scf00236g27024 Peinf101Scf00236t27001 Peinf101Scf00239g07014 Peinf101Scf00239g14002 Peinf101Scf00239t05001 Peinf101Scf00244g07020 Peinf101Scf00244g07021 Peinf101Scf00244g11011 Peinf101Scf00249g02004 Peinf101Scf00249g02009 Peinf101Scf00249g03011 Peinf101Scf00249t09001 Peinf101Scf00251g13019 Peinf101Scf00251g23013 Peinf101Scf00251g23017 Peinf101Scf00254g05020
Peinf101Scf00255g04003 Peinf101Scf00255g04035 Peinf101Scf00255g05020 Peinf101Scf00255g06065 Peinf101Scf00255g08034 Peinf101Scf00255g11037 Peinf101Scf00255g11043 Peinf101Scf00256g03009 Peinf101Scf00261g13017 Peinf101Scf00262g04017 Peinf101Scf00264g04022 Peinf101Scf00264g05022 Peinf101Scf00265g03024 Peinf101Scf00267g00003 Peinf101Scf00267g06001 Peinf101Scf00267g17008 Peinf101Scf00269g04015 Peinf101Scf00269g05020 Peinf101Scf00270g03002 Peinf101Scf00270g05015 Peinf101Scf00273g02009 Peinf101Scf00276g10005 Peinf101Scf00277g07003 Peinf101Scf00277g08008 Peinf101Scf00277g15010
Peinf101Scf00278g01018 Peinf101Scf00280g04012 Peinf101Scf00281g03005 Peinf101Scf00284g02012 Peinf101Scf00284g04007 Peinf101Scf00284g04028 Peinf101Scf00286g04004 Peinf101Scf00288g04006 Peinf101Scf00288g12008 Peinf101Scf00289g11005 Peinf101Scf00291g01005 Peinf101Scf00295g02013 Peinf101Scf00295g06016 Peinf101Scf00302g01003 Peinf101Scf00303g09004 Peinf101Scf00304g02004 Peinf101Scf00309g00014 Peinf101Scf00321g05021 Peinf101Scf00329g01007 Peinf101Scf00330g05005 Peinf101Scf00331g02010 Peinf101Scf00336g16012 Peinf101Scf00337g04001 Peinf101Scf00337g04026 Peinf101Scf00338g08016
Peinf101Scf00339g02006 Peinf101Scf00345g05019 Peinf101Scf00345g05027 Peinf101Scf00346g18007 Peinf101Scf00347g00008 Peinf101Scf00350g00014 Peinf101Scf00351g11014 Peinf101Scf00355g03016 Peinf101Scf00357g02021 Peinf101Scf00357g05016 Peinf101Scf00357g06030 Peinf101Scf00357g07022 Peinf101Scf00357g07028 Peinf101Scf00357g09010 Peinf101Scf00357g09025 Peinf101Scf00357g11021 Peinf101Scf00357g11022 Peinf101Scf00358g02011 Peinf101Scf00359g00019 Peinf101Scf00359g06033 Peinf101Scf00359g08034 Peinf101Scf00362g05001 Peinf101Scf00362g05011 Peinf101Scf00364g03010 Peinf101Scf00364g03018
Peinf101Scf00364g09016 Peinf101Scf00366g02021 Peinf101Scf00370g03017 Peinf101Scf00370g09001 Peinf101Scf00373g09024 Peinf101Scf00373g18020 Peinf101Scf00373g22015 Peinf101Scf00373g35018 Peinf101Scf00373g37012 Peinf101Scf00376g00018 Peinf101Scf00382g12002 Peinf101Scf00384g09001 Peinf101Scf00386g02020 Peinf101Scf00386g03008 Peinf101Scf00391g01012 Peinf101Scf00393g02016 Peinf101Scf00393g04002 Peinf101Scf00394g07018 Peinf101Scf00395g03023 Peinf101Scf00395g03031 Peinf101Scf00395g04019 Peinf101Scf00395g04029 Peinf101Scf00395g05007 Peinf101Scf00395g05015 Peinf101Scf00397g04008
Peinf101Scf00400g00006 Peinf101Scf00400g05013 Peinf101Scf00404g00011 Peinf101Scf00404g00049 Peinf101Scf00405g19025 Peinf101Scf00409g01024 Peinf101Scf00409g04020 Peinf101Scf00415g01004 Peinf101Scf00415g10010 Peinf101Scf00417g00023 Peinf101Scf00418g01015 Peinf101Scf00418g08024 Peinf101Scf00421g32002 Peinf101Scf00436g00009 Peinf101Scf00436g02023 Peinf101Scf00436g02025 Peinf101Scf00437g10020 Peinf101Scf00437g14015 Peinf101Scf00439g00015 Peinf101Scf00439t08001 Peinf101Scf00441g03023 Peinf101Scf00441g04005 Peinf101Scf00441g07012 Peinf101Scf00442g00004 Peinf101Scf00443g24019
Peinf101Scf00444g09006 Peinf101Scf00444g13001 Peinf101Scf00445g23011 Peinf101Scf00452g00012 Peinf101Scf00452g10008 Peinf101Scf00456g03018 Peinf101Scf00456g03019 Peinf101Scf00457g01002 Peinf101Scf00457g09037 Peinf101Scf00457g15006 Peinf101Scf00457g25025 Peinf101Scf00457g27007 Peinf101Scf00458g03042 Peinf101Scf00459g03023 Peinf101Scf00459g05030 Peinf101Scf00468g01021 Peinf101Scf00468g02031 Peinf101Scf00469g05006 Peinf101Scf00470g05025 Peinf101Scf00471g01033 Peinf101Scf00471g01038 Peinf101Scf00471g04013 Peinf101Scf00471g04019 Peinf101Scf00471g04026 Peinf101Scf00471g06010
Peinf101Scf00471g08026 Peinf101Scf00471g10024 Peinf101Scf00471g11020 Peinf101Scf00471g14002 Peinf101Scf00471g16029 Peinf101Scf00471g17025 Peinf101Scf00475g22010 Peinf101Scf00476g11009 Peinf101Scf00476g12016 Peinf101Scf00478g02002 Peinf101Scf00480g05017 Peinf101Scf00480g06006 Peinf101Scf00482g01034 Peinf101Scf00482g01035 Peinf101Scf00487g04023 Peinf101Scf00487g16020 Peinf101Scf00487g18015 Peinf101Scf00494g01012 Peinf101Scf00494g01023 Peinf101Scf00494g03011 Peinf101Scf00499g00021 Peinf101Scf00500g01012 Peinf101Scf00500g02021 Peinf101Scf00500g04024 Peinf101Scf00500g07033
Peinf101Scf00500g10003 Peinf101Scf00500g11028 Peinf101Scf00500g16011 Peinf101Scf00500g17020 Peinf101Scf00500g18024 Peinf101Scf00500g19025 Peinf101Scf00501g00006 Peinf101Scf00501g04010 Peinf101Scf00506g00020 Peinf101Scf00506g07003 Peinf101Scf00506g07029 Peinf101Scf00506g11002 Peinf101Scf00506g20012 Peinf101Scf00514g07001 Peinf101Scf00514g09018 Peinf101Scf00515g18003 Peinf101Scf00522g04018 Peinf101Scf00523g02002 Peinf101Scf00524g00005 Peinf101Scf00525g00003 Peinf101Scf00529g02013 Peinf101Scf00536g09003 Peinf101Scf00537g16005 Peinf101Scf00540g06024 Peinf101Scf00545g07016
Peinf101Scf00546g02018 Peinf101Scf00546g03015 Peinf101Scf00548g00002 Peinf101Scf00548g02018 Peinf101Scf00549g04012 Peinf101Scf00549g05025 Peinf101Scf00549g06001 Peinf101Scf00551g00007 Peinf101Scf00552g04025 Peinf101Scf00553g00015 Peinf101Scf00554g03013 Peinf101Scf00554g05017 Peinf101Scf00554g06010 Peinf101Scf00558g02017 Peinf101Scf00558g09007 Peinf101Scf00559g08008 Peinf101Scf00562g10022 Peinf101Scf00562g10024 Peinf101Scf00562t08002 Peinf101Scf00564g11008 Peinf101Scf00565g02012 Peinf101Scf00565g02014 Peinf101Scf00567g02054 Peinf101Scf00567g03016 Peinf101Scf00567g04005
Peinf101Scf00567g06011 Peinf101Scf00569g09013 Peinf101Scf00571g01012 Peinf101Scf00571g06006 Peinf101Scf00571g18008 Peinf101Scf00571g18015 Peinf101Scf00571g20004 Peinf101Scf00571g21014 Peinf101Scf00571g22010 Peinf101Scf00577g03006 Peinf101Scf00577g03009 Peinf101Scf00577g08014 Peinf101Scf00578g04018 Peinf101Scf00582g03006 Peinf101Scf00586g00005 Peinf101Scf00586g00008 Peinf101Scf00586g05001 Peinf101Scf00590g00011 Peinf101Scf00590g37005 Peinf101Scf00594g00001 Peinf101Scf00594g12001 Peinf101Scf00594g14027 Peinf101Scf00594g16002 Peinf101Scf00597g00024 Peinf101Scf00606g00021
Peinf101Scf00606g07017 Peinf101Scf00606g08018 Peinf101Scf00613g00014 Peinf101Scf00613g02015 Peinf101Scf00614g06026 Peinf101Scf00614g06035 Peinf101Scf00614g12004 Peinf101Scf00618g01020 Peinf101Scf00620g00006 Peinf101Scf00620g03018 Peinf101Scf00641g01033 Peinf101Scf00645g08021 Peinf101Scf00645g11009 Peinf101Scf00647g09010 Peinf101Scf00650g04004 Peinf101Scf00650g07028 Peinf101Scf00650g08027 Peinf101Scf00650g10009 Peinf101Scf00650g10051 Peinf101Scf00650g13034 Peinf101Scf00650g13047 Peinf101Scf00650g14033 Peinf101Scf00650g14036 Peinf101Scf00650g14039 Peinf101Scf00650g21045
Peinf101Scf00650g23044 Peinf101Scf00650g29060 Peinf101Scf00652g00016 Peinf101Scf00652g08022 Peinf101Scf00655g04006 Peinf101Scf00655g06010 Peinf101Scf00655g07006 Peinf101Scf00657g03026 Peinf101Scf00661g00022 Peinf101Scf00661g02041 Peinf101Scf00664g01019 Peinf101Scf00664g08011 Peinf101Scf00665g02030 Peinf101Scf00665g07012 Peinf101Scf00665g10024 Peinf101Scf00665g11019 Peinf101Scf00665g19001 Peinf101Scf00670g01010 Peinf101Scf00671g00004 Peinf101Scf00672g08006 Peinf101Scf00672g12026 Peinf101Scf00674g05006 Peinf101Scf00674g07018 Peinf101Scf00675g03001 Peinf101Scf00676g01008
Peinf101Scf00677g12022 Peinf101Scf00677g13019 Peinf101Scf00678g00003 Peinf101Scf00680g00002 Peinf101Scf00680g00016 Peinf101Scf00680g06003 Peinf101Scf00680g06015 Peinf101Scf00682g01030 Peinf101Scf00682g01070 Peinf101Scf00688g11018 Peinf101Scf00689g01002 Peinf101Scf00690g00005 Peinf101Scf00692g00014 Peinf101Scf00692g16008 Peinf101Scf00692g22020 Peinf101Scf00694g10020 Peinf101Scf00699g01032 Peinf101Scf00699g02021 Peinf101Scf00702g13012 Peinf101Scf00702g13017 Peinf101Scf00706g04006 Peinf101Scf00710g03031 Peinf101Scf00713g03023 Peinf101Scf00713g03027 Peinf101Scf00713g08006
Peinf101Scf00714g05018 Peinf101Scf00714g06015 Peinf101Scf00716g02015 Peinf101Scf00716g03007 Peinf101Scf00723g06017 Peinf101Scf00723g07001 Peinf101Scf00728g04013 Peinf101Scf00731g01039 Peinf101Scf00732g00006 Peinf101Scf00735g08014 Peinf101Scf00737g03013 Peinf101Scf00753g11014 Peinf101Scf00753g15010 Peinf101Scf00755g00011 Peinf101Scf00756g02017 Peinf101Scf00763g01026 Peinf101Scf00763g05028 Peinf101Scf00765g02014 Peinf101Scf00765g02015 Peinf101Scf00765g03002 Peinf101Scf00766g01015 Peinf101Scf00772g02013 Peinf101Scf00774g00003 Peinf101Scf00774g02014 Peinf101Scf00774g04004
Peinf101Scf00776g00030 Peinf101Scf00777g02027 Peinf101Scf00778g05010 Peinf101Scf00782g05004 Peinf101Scf00782g08018 Peinf101Scf00782g17005 Peinf101Scf00782g19033 Peinf101Scf00784g02019 Peinf101Scf00787g02037 Peinf101Scf00789g01015 Peinf101Scf00791g00028 Peinf101Scf00791g00039 Peinf101Scf00791g01030 Peinf101Scf00791g02013 Peinf101Scf00791g09028 Peinf101Scf00791g13005 Peinf101Scf00791g13039 Peinf101Scf00792g00016 Peinf101Scf00792g00018 Peinf101Scf00792g06002 Peinf101Scf00793g02022 Peinf101Scf00793g04026 Peinf101Scf00793g07002 Peinf101Scf00797g14002 Peinf101Scf00797g17004
Peinf101Scf00801g01021 Peinf101Scf00803g00024 Peinf101Scf00805g06017 Peinf101Scf00811g00047 Peinf101Scf00815g09004 Peinf101Scf00816g05007 Peinf101Scf00816g06004 Peinf101Scf00820g00034 Peinf101Scf00820g01004 Peinf101Scf00821g02023 Peinf101Scf00821g02028 Peinf101Scf00824g02026 Peinf101Scf00832g03004 Peinf101Scf00834g01010 Peinf101Scf00834g01011 Peinf101Scf00835g01027 Peinf101Scf00835g05017 Peinf101Scf00835g06027 Peinf101Scf00835g09025 Peinf101Scf00845g00008 Peinf101Scf00848g05016 Peinf101Scf00848g07006 Peinf101Scf00850g05006 Peinf101Scf00851g02017 Peinf101Scf00857g09021
Peinf101Scf00872g15054 Peinf101Scf00876g06006 Peinf101Scf00879g14004 Peinf101Scf00879g14013 Peinf101Scf00882g01017 Peinf101Scf00882g02017 Peinf101Scf00887g01035 Peinf101Scf00887g05032 Peinf101Scf00887g05037 Peinf101Scf00888g04014 Peinf101Scf00888g04015 Peinf101Scf00888g06005 Peinf101Scf00889g01002 Peinf101Scf00889g05025 Peinf101Scf00889g07002 Peinf101Scf00889g08031 Peinf101Scf00889g09017 Peinf101Scf00889g13044 Peinf101Scf00889g15020 Peinf101Scf00889g15036 Peinf101Scf00889g15043 Peinf101Scf00889g16031 Peinf101Scf00889g17007 Peinf101Scf00889g18035 Peinf101Scf00889g18036
Peinf101Scf00889g19022 Peinf101Scf00889g20027 Peinf101Scf00896g02007 Peinf101Scf00896g03004 Peinf101Scf00898g05036 Peinf101Scf00901g02003 Peinf101Scf00902g00015 Peinf101Scf00905g02011 Peinf101Scf00909g00003 Peinf101Scf00911g02011 Peinf101Scf00911g10024 Peinf101Scf00914g04003 Peinf101Scf00914g04041 Peinf101Scf00918g05023 Peinf101Scf00925g14001 Peinf101Scf00925g15002 Peinf101Scf00925g16012 Peinf101Scf00928g08029 Peinf101Scf00930g02016 Peinf101Scf00930g05002 Peinf101Scf00930g11010 Peinf101Scf00931g03017 Peinf101Scf00936g01012 Peinf101Scf00946g03006 Peinf101Scf00951g05016
Peinf101Scf00951g20005 Peinf101Scf00957g01004 Peinf101Scf00957g02035 Peinf101Scf00959g00016 Peinf101Scf00959g03008 Peinf101Scf00959g07010 Peinf101Scf00960g00003 Peinf101Scf00961g01002 Peinf101Scf00961g06025 Peinf101Scf00962g01036 Peinf101Scf00962g07040 Peinf101Scf00962g13030 Peinf101Scf00962g16019 Peinf101Scf00962g16031 Peinf101Scf00962g22007 Peinf101Scf00962g23029 Peinf101Scf00962g23034 Peinf101Scf00962g24023 Peinf101Scf00965g00009 Peinf101Scf00969g02010 Peinf101Scf00969g05018 Peinf101Scf00969g06023 Peinf101Scf00974g15004 Peinf101Scf00974g18005 Peinf101Scf00974g19002
Peinf101Scf00976g07005 Peinf101Scf00978g02013 Peinf101Scf00982g00003 Peinf101Scf00985g08018 Peinf101Scf00990g02020 Peinf101Scf00992g04022 Peinf101Scf00997g14007 Peinf101Scf00999g03048 Peinf101Scf01000t00001 Peinf101Scf01005g01004 Peinf101Scf01005g03024 Peinf101Scf01020g02007 Peinf101Scf01021g02001 Peinf101Scf01022g00007 Peinf101Scf01025g00002 Peinf101Scf01034g00020 Peinf101Scf01035g03024 Peinf101Scf01035g04018 Peinf101Scf01043g05003 Peinf101Scf01043g06013 Peinf101Scf01044g02005 Peinf101Scf01044g02029 Peinf101Scf01046g00012 Peinf101Scf01047g05012 Peinf101Scf01048g03012
Peinf101Scf01055g00007 Peinf101Scf01063g05018 Peinf101Scf01065g01064 Peinf101Scf01068g01018 Peinf101Scf01074g00036 Peinf101Scf01077g05002 Peinf101Scf01077g08006 Peinf101Scf01077g15023 Peinf101Scf01077g20034 Peinf101Scf01078g00003 Peinf101Scf01093g07008 Peinf101Scf01097g08023 Peinf101Scf01099g00008 Peinf101Scf01110g01015 Peinf101Scf01115g00015 Peinf101Scf01117g04020 Peinf101Scf01117t04001 Peinf101Scf01119g00012 Peinf101Scf01119g08004 Peinf101Scf01119g09018 Peinf101Scf01123g11013 Peinf101Scf01126g02029 Peinf101Scf01130g00033 Peinf101Scf01136g02009 Peinf101Scf01141g00004
Peinf101Scf01142g01027 Peinf101Scf01142g03028 Peinf101Scf01142g08055 Peinf101Scf01142g09040 Peinf101Scf01142g10011 Peinf101Scf01143g02007 Peinf101Scf01145g02003 Peinf101Scf01151g00019 Peinf101Scf01153g09001 Peinf101Scf01154g02017 Peinf101Scf01154g03031 Peinf101Scf01154g04007 Peinf101Scf01159g00004 Peinf101Scf01163g03018 Peinf101Scf01164g00005 Peinf101Scf01166g07036 Peinf101Scf01168g02012 Peinf101Scf01168g03024 Peinf101Scf01169g01018 Peinf101Scf01175g00016 Peinf101Scf01175g04015 Peinf101Scf01175g08024 Peinf101Scf01177g05010 Peinf101Scf01178g02009 Peinf101Scf01178g04021
Peinf101Scf01178g05006 Peinf101Scf01179g01009 Peinf101Scf01180g02015 Peinf101Scf01180g05016 Peinf101Scf01180g08017 Peinf101Scf01182g01007 Peinf101Scf01182g02020 Peinf101Scf01183g00032 Peinf101Scf01183g00034 Peinf101Scf01186g00022 Peinf101Scf01186g03003 Peinf101Scf01186g04038 Peinf101Scf01187g13008 Peinf101Scf01192g02040 Peinf101Scf01192g02045 Peinf101Scf01192g03036 Peinf101Scf01199g04009 Peinf101Scf01200g09011 Peinf101Scf01200g09019 Peinf101Scf01203g10012 Peinf101Scf01203g11017 Peinf101Scf01204g00035 Peinf101Scf01206g00017 Peinf101Scf01208g03006 Peinf101Scf01208g03018
Peinf101Scf01208g07034 Peinf101Scf01219g00011 Peinf101Scf01222g01013 Peinf101Scf01234g02016 Peinf101Scf01234g06028 Peinf101Scf01234g08031 Peinf101Scf01234g09046 Peinf101Scf01236g01015 Peinf101Scf01251g04005 Peinf101Scf01254g07011 Peinf101Scf01262g06015 Peinf101Scf01271g06027 Peinf101Scf01271g06030 Peinf101Scf01271g06034 Peinf101Scf01271g07038 Peinf101Scf01271g07056 Peinf101Scf01272g00025 Peinf101Scf01272g05023 Peinf101Scf01275g01003 Peinf101Scf01278g08036 Peinf101Scf01278g09076 Peinf101Scf01289g06017 Peinf101Scf01292g02001 Peinf101Scf01292g02021 Peinf101Scf01292g04013
Peinf101Scf01294g00010 Peinf101Scf01294g06027 Peinf101Scf01294g07084 Peinf101Scf01300g00003 Peinf101Scf01303g00002 Peinf101Scf01306g00002 Peinf101Scf01309g00018 Peinf101Scf01317g11024 Peinf101Scf01326g07005 Peinf101Scf01326g08001 Peinf101Scf01327g00001 Peinf101Scf01329g05003 Peinf101Scf01329g11017 Peinf101Scf01329g12001 Peinf101Scf01329g12031 Peinf101Scf01331g02025 Peinf101Scf01336g01009 Peinf101Scf01347g00024 Peinf101Scf01348g01024 Peinf101Scf01349g01002 Peinf101Scf01349g10031 Peinf101Scf01355g01016 Peinf101Scf01356g00022 Peinf101Scf01365g02024 Peinf101Scf01368g05019
Peinf101Scf01368g06023 Peinf101Scf01368g06029 Peinf101Scf01380g00034 Peinf101Scf01380g01034 Peinf101Scf01380g02049 Peinf101Scf01380g04018 Peinf101Scf01380g04042 Peinf101Scf01380g08064 Peinf101Scf01384g00004 Peinf101Scf01389g03005 Peinf101Scf01393g00009 Peinf101Scf01393g06002 Peinf101Scf01416g01004 Peinf101Scf01416g05005 Peinf101Scf01427g01020 Peinf101Scf01430g00033 Peinf101Scf01436g01032 Peinf101Scf01436g01035 Peinf101Scf01436g05011 Peinf101Scf01436g06017 Peinf101Scf01436t09002 Peinf101Scf01452g11024 Peinf101Scf01452g13036 Peinf101Scf01452g14029 Peinf101Scf01452g18022
Peinf101Scf01453g00004 Peinf101Scf01458g00002 Peinf101Scf01460g00001 Peinf101Scf01461g00016 Peinf101Scf01466g00004 Peinf101Scf01468g02013 Peinf101Scf01468g03040 Peinf101Scf01468g06009 Peinf101Scf01468g06035 Peinf101Scf01468g08068 Peinf101Scf01468g09042 Peinf101Scf01470g00014 Peinf101Scf01479g00012 Peinf101Scf01481g00001 Peinf101Scf01482g11036 Peinf101Scf01482g13002 Peinf101Scf01482g13028 Peinf101Scf01482g14032 Peinf101Scf01482g15035 Peinf101Scf01482t10001 Peinf101Scf01495g00027 Peinf101Scf01502g02001 Peinf101Scf01502g02014 Peinf101Scf01502g02019 Peinf101Scf01502g04020
Peinf101Scf01503g01016 Peinf101Scf01518g00018 Peinf101Scf01519g03010 Peinf101Scf01519g06018 Peinf101Scf01519t06001 Peinf101Scf01533g01049 Peinf101Scf01533g03002 Peinf101Scf01533g03054 Peinf101Scf01533g04040 Peinf101Scf01538g01016 Peinf101Scf01550g01007 Peinf101Scf01556g09027 Peinf101Scf01556g09046 Peinf101Scf01556g10034 Peinf101Scf01563g01003 Peinf101Scf01567g02010 Peinf101Scf01574g01001 Peinf101Scf01577g05001 Peinf101Scf01580g06042 Peinf101Scf01605g07010 Peinf101Scf01611g03016 Peinf101Scf01611g04001 Peinf101Scf01617g01012 Peinf101Scf01617g01033 Peinf101Scf01619g00017
Peinf101Scf01622g00025 Peinf101Scf01624g00001 Peinf101Scf01626g00002 Peinf101Scf01632g00029 Peinf101Scf01632g01018 Peinf101Scf01632g02016 Peinf101Scf01633g01027 Peinf101Scf01633g02002 Peinf101Scf01633g02005 Peinf101Scf01633g02036 Peinf101Scf01633g03026 Peinf101Scf01633g05021 Peinf101Scf01633g08028 Peinf101Scf01633g08032 Peinf101Scf01633g09027 Peinf101Scf01633g11008 Peinf101Scf01633g11068 Peinf101Scf01645g01044 Peinf101Scf01648g02012 Peinf101Scf01648g05024 Peinf101Scf01652g00020 Peinf101Scf01688g02011 Peinf101Scf01694g00001 Peinf101Scf01703g00013 Peinf101Scf01707g00007
Peinf101Scf01709g01017 Peinf101Scf01725g00035 Peinf101Scf01730g00030 Peinf101Scf01730g00040 Peinf101Scf01734g03005 Peinf101Scf01734g04039 Peinf101Scf01734g04041 Peinf101Scf01734g06048 Peinf101Scf01734g06049 Peinf101Scf01737g02005 Peinf101Scf01741g07002 Peinf101Scf01755g00007 Peinf101Scf01767g01047 Peinf101Scf01767g01056 Peinf101Scf01777t01001 Peinf101Scf01778g00004 Peinf101Scf01784g02022 Peinf101Scf01786g04007 Peinf101Scf01794g05031 Peinf101Scf01794g16003 Peinf101Scf01802t00001 Peinf101Scf01810g03015 Peinf101Scf01820g01005 Peinf101Scf01820g01010 Peinf101Scf01822g01028
Peinf101Scf01822g07002 Peinf101Scf01832g00006 Peinf101Scf01833g01034 Peinf101Scf01839g00014 Peinf101Scf01841g00002 Peinf101Scf01843g00006 Peinf101Scf01843g00027 Peinf101Scf01844g05027 Peinf101Scf01844g07018 Peinf101Scf01848g00034 Peinf101Scf01853g01021 Peinf101Scf01853g02021 Peinf101Scf01853g03001 Peinf101Scf01858g02034 Peinf101Scf01862g00031 Peinf101Scf01862g02019 Peinf101Scf01889g07027 Peinf101Scf01889g12033 Peinf101Scf01889g14050 Peinf101Scf01933g01030 Peinf101Scf01933g06029 Peinf101Scf01934g00008 Peinf101Scf01940g00004 Peinf101Scf01940g00007 Peinf101Scf01945g09024
Peinf101Scf01947g01054 Peinf101Scf01964g01030 Peinf101Scf01969g00025 Peinf101Scf01969g00029 Peinf101Scf01969g01034 Peinf101Scf01969g05037 Peinf101Scf01976g01007 Peinf101Scf01997g03024 Peinf101Scf02008g03021 Peinf101Scf02008g05020 Peinf101Scf02008g05046 Peinf101Scf02017g01043 Peinf101Scf02017g01069 Peinf101Scf02018g00018 Peinf101Scf02042g00046 Peinf101Scf02046g00011 Peinf101Scf02052g00015 Peinf101Scf02073g00021 Peinf101Scf02075g00009 Peinf101Scf02086g00010 Peinf101Scf02089g00017 Peinf101Scf02095t00001 Peinf101Scf02102g00011 Peinf101Scf02122g00020 Peinf101Scf02131g00001
Peinf101Scf02138g01007 Peinf101Scf02138g02022 Peinf101Scf02157g02014 Peinf101Scf02160g00007 Peinf101Scf02160g01015 Peinf101Scf02161g00044 Peinf101Scf02164g00003 Peinf101Scf02196g00023 Peinf101Scf02206g00008 Peinf101Scf02206g00009 Peinf101Scf02206g06008 Peinf101Scf02206g06026 Peinf101Scf02206g06030 Peinf101Scf02215g01018 Peinf101Scf02215g01026 Peinf101Scf02217g00036 Peinf101Scf02218g00004 Peinf101Scf02234g00030 Peinf101Scf02235g08019 Peinf101Scf02242g01030 Peinf101Scf02242g02040 Peinf101Scf02263g00002 Peinf101Scf02269g00023 Peinf101Scf02279g02027 Peinf101Scf02279g03004
Peinf101Scf02288g05013 Peinf101Scf02292g02003 Peinf101Scf02292g05001 Peinf101Scf02312g02030 Peinf101Scf02317g00012 Peinf101Scf02317g00066 Peinf101Scf02318g02027 Peinf101Scf02318g02059 Peinf101Scf02318g03047 Peinf101Scf02318g07036 Peinf101Scf02318g08007 Peinf101Scf02318g08037 Peinf101Scf02318g11065 Peinf101Scf02326t03001 Peinf101Scf02332g00026 Peinf101Scf02332g02001 Peinf101Scf02332g04026 Peinf101Scf02339g02023 Peinf101Scf02339g04018 Peinf101Scf02339g10033 Peinf101Scf02347g01026 Peinf101Scf02353g01024 Peinf101Scf02353g01027 Peinf101Scf02353g01034 Peinf101Scf02361g00002
Peinf101Scf02361g00034 Peinf101Scf02361g01037 Peinf101Scf02367g00008 Peinf101Scf02382g00009 Peinf101Scf02382g01028 Peinf101Scf02382g01029 Peinf101Scf02382g04005 Peinf101Scf02382g05036 Peinf101Scf02382g07040 Peinf101Scf02382g08035 Peinf101Scf02382g08043 Peinf101Scf02382g08047 Peinf101Scf02395g02055 Peinf101Scf02409g00028 Peinf101Scf02432g02011 Peinf101Scf02446g02028 Peinf101Scf02451g00023 Peinf101Scf02463g00006 Peinf101Scf02470g00016 Peinf101Scf02476g00021 Peinf101Scf02476g00024 Peinf101Scf02484g00009 Peinf101Scf02485g01008 Peinf101Scf02502g04050 Peinf101Scf02506g00005
Peinf101Scf02506g00019 Peinf101Scf02507g00022 Peinf101Scf02507g00034 Peinf101Scf02545g00011 Peinf101Scf02563g00001 Peinf101Scf02570g00006 Peinf101Scf02573g01018 Peinf101Scf02573g02023 Peinf101Scf02575g00010 Peinf101Scf02578g01005 Peinf101Scf02596g00032 Peinf101Scf02602g02017 Peinf101Scf02616g00012 Peinf101Scf02631g05034 Peinf101Scf02641g00031 Peinf101Scf02647g01016 Peinf101Scf02664g00030 Peinf101Scf02685g00017 Peinf101Scf02685g01032 Peinf101Scf02685g02021 Peinf101Scf02689g01024 Peinf101Scf02692g00011 Peinf101Scf02695g01018 Peinf101Scf02695g01026 Peinf101Scf02695g02053
Peinf101Scf02701g01018 Peinf101Scf02707g00012 Peinf101Scf02707g00032 Peinf101Scf02714g01039 Peinf101Scf02715g00030 Peinf101Scf02717g00006 Peinf101Scf02717g00007 Peinf101Scf02744g00015 Peinf101Scf02757g01047 Peinf101Scf02757g02002 Peinf101Scf02757g02045 Peinf101Scf02757g03065 Peinf101Scf02757g03074 Peinf101Scf02759g01003 Peinf101Scf02762g01016 Peinf101Scf02789g00002 Peinf101Scf02792g00019 Peinf101Scf02842g00006 Peinf101Scf02868g00006 Peinf101Scf02876g00023 Peinf101Scf02889g00032 Peinf101Scf02898g01023 Peinf101Scf02918g01043 Peinf101Scf02920g02058 Peinf101Scf02936g00011
Peinf101Scf02945g00001 Peinf101Scf02974g01024 Peinf101Scf02974g01026 Peinf101Scf02979g00028 Peinf101Scf02985g00014 Peinf101Scf02985g01015 Peinf101Scf03000g00008 Peinf101Scf03005g00004 Peinf101Scf03018g00022 Peinf101Scf03029g01025 Peinf101Scf03039g01016 Peinf101Scf03039g05011 Peinf101Scf03039g06016 Peinf101Scf03042g00005 Peinf101Scf03045g00017 Peinf101Scf03051g01016 Peinf101Scf03051g01021 Peinf101Scf03060g00022 Peinf101Scf03069g02006 Peinf101Scf03078g00008 Peinf101Scf03119g00017 Peinf101Scf03171g01033 Peinf101Scf03171g02025 Peinf101Scf03171g04003 Peinf101Scf03221g00019
Peinf101Scf03225g00005 Peinf101Scf03245g00016 Peinf101Scf03268g00006 Peinf101Scf03303g00009 Peinf101Scf03315g01016 Peinf101Scf03350g00007 Peinf101Scf03351g00022 Peinf101Scf03369g00014 Peinf101Scf03371g00023 Peinf101Scf03382g00052 Peinf101Scf03402g00016 Peinf101Scf03408g00003 Peinf101Scf03436g00009 Peinf101Scf03443g01038 Peinf101Scf03448g00019 Peinf101Scf03456g00005 Peinf101Scf03457g00010 Peinf101Scf03538g01020 Peinf101Scf03539g00020 Peinf101Scf03546g00007 Peinf101Scf03546g00023 Peinf101Scf03546g00024 Peinf101Scf03556g00030 Peinf101Scf03556g00037 Peinf101Scf03573g00016
Peinf101Scf03596g00023 Peinf101Scf03671g00012 Peinf101Scf03673g00015 Peinf101Scf03679g01004 Peinf101Scf03679g01019 Peinf101Scf03679g02003 Peinf101Scf03679g02024 Peinf101Scf03679g04013 Peinf101Scf03679g05041 Peinf101Scf03679g05052 Peinf101Scf03700g00022 Peinf101Scf03747g00012 Peinf101Scf03754g01002 Peinf101Scf03806g00040 Peinf101Scf03806g00041 Peinf101Scf03815g00013 Peinf101Scf03816g00011 Peinf101Scf03867g00012 Peinf101Scf03887g00004 Peinf101Scf03933g00011 Peinf101Scf03942g00008 Peinf101Scf04011g00019 Peinf101Scf04017g01051 Peinf101Scf04025g00022 Peinf101Scf04055g00018
Peinf101Scf04104g00004 Peinf101Scf04110g00013 Peinf101Scf04155g00014 Peinf101Scf04155g01010 Peinf101Scf04211g00004 Peinf101Scf04211g00006 Peinf101Scf04235g00025 Peinf101Scf04235g00030 Peinf101Scf04328g00016 Peinf101Scf04373g00024 Peinf101Scf04373g00029 Peinf101Scf04373g00033 Peinf101Scf04380g00008 Peinf101Scf04380g00048 Peinf101Scf04394g00020 Peinf101Scf04403g00029 Peinf101Scf04403g01015 Peinf101Scf04403g02025 Peinf101Scf04403g03036 Peinf101Scf04403g03073 Peinf101Scf04403g03076 Peinf101Scf04495g00045 Peinf101Scf04560g00018 Peinf101Scf04686g00020 Peinf101Scf04724g00001
Peinf101Scf04746g00008 Peinf101Scf04836g00008 Peinf101Scf05013g00009 Peinf101Scf05066g00007 Peinf101Scf05074g00001 Peinf101Scf05095g00026 Peinf101Scf05096g00020 Peinf101Scf05184g00012 Peinf101Scf05251g00010 Peinf101Scf05251g00054 Peinf101Scf05294g00001 Peinf101Scf05379g00005 Peinf101Scf05424g00018 Peinf101Scf05577g00034 Peinf101Scf05577g00074 Peinf101Scf05604g00013 Peinf101Scf05738g00036 Peinf101Scf05888g00024 Peinf101Scf05888g00038 Peinf101Scf05988g00014 Peinf101Scf06018g00002 Peinf101Scf06079g00018 Peinf101Scf06311t00001 Peinf101Scf06431g00030 Peinf101Scf06610g00035
Peinf101Scf06611g00010 Peinf101Scf06810g00024 Peinf101Scf07050g00011 Peinf101Scf07153g00011 Peinf101Scf07173g00024 Peinf101Scf07196g00004 Peinf101Scf07239g00021 Peinf101Scf07257g00008 Peinf101Scf07257g00010 Peinf101Scf07265g00018 Peinf101Scf07613g00003 Peinf101Scf07741g00009 Peinf101Scf07918g00006 Peinf101Scf08306g00019 Peinf101Scf08306g00020 Peinf101Scf08365g00008 Peinf101Scf08416g00008 Peinf101Scf08693g00024 Peinf101Scf08693g00026 Peinf101Scf08862g00002 Peinf101Scf08989g00005 Peinf101Scf09470g00001 Peinf101Scf09549g00003 Peinf101Scf09649g00006 Peinf101Scf09751g00001
Peinf101Scf10045g00002 Peinf101Scf11072g00004 Peinf101Scf11228g00001 Peinf101Scf11271g00005 Peinf101Scf11322g00020 Peinf101Scf11578g00004 Peinf101Scf11821g00012 Peinf101Scf12361g00001 Peinf101Scf14344g00001 Peinf101Scf14618g00002 Peinf101Scf15165g00007 Peinf101Scf15691g00004 Peinf101Scf16700g00004 Peinf101Scf18245g00003 Peinf101Scf19102g00002 Peinf101Scf19789g00001
